Bacterial cellulose biosynthesis in Fulvimarina pelagi HTCC2506

Class: Glycan metabolism. Proteins placed by automatic annotation (unreviewed entries).

Member: cellulose synthase (UDP-forming) (EC 2.4.1.12). Genes: FP2506_04521 (Q0FZX8)
  [(1->4)-beta-D-glucosyl](n) + UDP-alpha-D-glucose = [(1->4)-beta-D-glucosyl](n+1) + UDP + H(+) [RHEA:19929]
Other members. Genes: FP2506_04526 (Q0FZX7)
